Alpha-ribazole biosynthesis in Pseudoduganella namucuonensis

Class: Nucleoside biosynthesis. Proteins placed by automatic annotation (unreviewed entries).

Sub-pathway: alpha-ribazole from 5,6-dimethylbenzimidazole
Step 1 of 2: nicotinate-nucleotide--dimethylbenzimidazole phosphoribosyltransferase (EC 2.4.2.21). Genes: cobT (SAMN05216552_106719, A0A1I7M6P3)
  5,6-dimethylbenzimidazole + nicotinate beta-D-ribonucleotide = alpha-ribazole 5'-phosphate + nicotinate + H(+) [RHEA:11196]
